Flavin Biosynthesis (SMP0466906)

Organism: Grimontia hollisae CIP 101886
Category: Metabolite Pathway / Metabolic
Propagated by homology from SMP0001985

Summary
The process of flavin biosynthesis starts with GTP being metabolized by interacting with 3 molecules of water through a GTP cyclohydrolase resulting in a release of formic acid, a pyrophosphate, two hydrog ions and 2,5-diamino-6-(5-phospho-D-ribosylamino)pyrimidin-4(3H)-one or 2,5-Diamino-6-hydroxy-4-(5-phosphoribosylamino)pyrimidine. Either of these compounds interacts with a water molecule and a hydrogen ion through a fused diaminohydroxyphosphoribosylaminopyrimidine deaminase / 5-amino-6-(5-phosphoribosylamino)uracil reductase resulting in an ammonium and 5-amino-6-(5-phospho-D-ribosylamino)uracil. This compound then interacts with a hydrogen ion through a NADPH dependent fused diaminohydroxyphosphoribosylaminopyrimidine deaminase / 5-amino-6-(5-phosphoribosylamino)uracil reductase resulting in the release of a NADP and a 5-amino-6-(5-phospho-D-ribitylamino)uracil. This compound then interacts with a water molecule through a 5-amino-6-(5-phospho-D-ribitylamino)uracil phosphatase resulting in a release of a phosphate, and a 5-amino-6-(D-ribitylamino)uracil. D-ribulose 5-phosphate interacts with a3,4-dihydroxy-2-butanone 4-phosphate synthase resulting in the release of formic acid, a hydrogen ion and 1-deoxy-L-glycero-tetrulose 4-phosphate. A 5-amino-6-(D-ribitylamino)uracil and 1-deoxy-L-glycero-tetrulose 4-phosphate interact through a 6,7-dimethyl-8-ribityllumazine synthase resulting in the release of 2 water molecules, a phosphate, a hydrogen ion and a 6,7-dimethyl-8-(1-D-ribityl)lumazine. The latter compound then interacts with a hydrogen ion through a riboflavin synthase resulting in the release of a riboflavin and a 5-amino-6-(d-ribitylamino)uracil. The riboflavin is then phosphorylated through an ATP dependent riboflavin kinase resulting in the release of a ADP, a hydrogen ion and a FLAVIN MONONUCLEOTIDE. The flavin mononucleotide interad with a hydrogen ion and an ATP through the riboflavin kinase resulting in the release of a pyrophosphate and Flavin Adenine dinucleotide. This compound is then exported into the periplasm through a FMN/FAD exporter.

Reactions among these elements
1. D-Ribulose 5-phosphate => Formic acid + Hydrogen Ion + 1-Deoxy-L-glycero-tetrulose 4-phosphate; catalyst: 3,4-dihydroxy-2-butanone 4-phosphate synthase
2. 6,7-Dimethyl-8-(1-D-ribityl)lumazine + Hydrogen Ion => Riboflavin + 5-Amino-6-ribitylamino uracil; catalyst: riboflavin synthase
3. 5-Amino-6-ribitylamino uracil + 3,4-Dihydroxy-2-butanone-4-P => 6,7-Dimethyl-8-(1-D-ribityl)lumazine + 2 Water + Phosphate; catalyst: riboflavin synthase

Proteins
GTP cyclohydrolase 1; Riboflavin biosynthesis protein ribD; riboflavin synthase; 3,4-dihydroxy-2-butanone 4-phosphate synthase; NAD(P)H-flavin reductase; Aspartate carbamoyltransferase regulatory chain

Genes in the diagram
VHA_002830, folE, VHA_001761, VHA_000184, VHA_001760, VHA_001884, ribB

Compounds and other labels in the diagram
1-Deoxy-L-glycero-tetrulose 4-phosphate; 2,5-Diamino-6-(5'-phosphoribosylamino)-4-pyrimidineone; 2,5-Diamino-6-hydroxy-4-(5-phosphoribosylamino)pyrimidine; 3,4-Dihydroxy-2-butanone-4-P; 4Fe-4S; 5-Amino-6-(5'-phosphoribitylamino)uracil; 5-Amino-6-(5'-phosphoribosylamino)uracil; 5-Amino-6-ribitylamino uracil; 6,7-Dimethyl-8-(1-D-ribityl)lumazine; Adenosine diphosphate; Adenosine triphosphate; Ammonium; D-Ribulose 5-phosphate; FAD; Flavin Mononucleotide; Formic acid; Guanosine triphosphate; Hydrogen Ion; Magnesium; NADP; NADPH; Phosphate; Protein; Pyrophosphate; Riboflavin; Riboflavin reduced; Siroheme; Water